Pathway: Cobalamin transport and metabolism - Mycolicibacterium duvalii
KEGG pathway mdu04980
Organism: Mycolicibacterium duvalii (Prokaryotes > Bacteria > Actinomycetota > Mycolicibacterium)
Projected from a reference pathway through KEGG orthologs, so not all of it need apply to this organism.
Only part of this genome's gene assignments is listed here.
Class: Organismal Systems > Digestive system

## Interactions and regulation (reference wiring, genes placed by orthology)
Key: -> activation, -| inhibition, => induced expression, =| repressed expression, --- binding, -+- dissociation, ..> indirect effect, -/- lost interaction, ... state change.
MDUV_03430 [MMAB] -> Cob(II)alamin (binding/association)
Cobamide coenzyme -> mutA/MDUV_15930 [MUT]

## Genes
MDUV_03430: cob(I)yrinic acid a,c-diamide adenosyltransferase [K00798; EC 2.5.1.17]
MDUV_15930: methylmalonyl-CoA mutase [K01847; EC 5.4.99.2]
mutA (MDUV_15940): methylmalonyl-CoA mutase small subunit [K01847; EC 5.4.99.2]
